Pathway: Terpenoid backbone biosynthesis - Vibrio tapetis subsp. tapetis
KEGG pathway vta00900
Organism: Vibrio tapetis subsp. tapetis (Prokaryotes > Bacteria > other Gammaproteobacteria > Vibrio)
Genes are placed on KEGG's reference pathway by orthology. The organism may not use every step.
Class: Metabolism > Metabolism of terpenoids and polyketides

Terpenoids, also known as isoprenoids, are a large class of natural products consisting of isoprene (C5) units. There are two biosynthetic pathways, the mevalonate pathway and the non-mevalonate pathway or the MEP/DOXP pathway, for the terpenoid building blocks: isopentenyl diphosphate (IPP) and dimethylallyl diphosphate (DMAPP). The action of prenyltransferases then generates higher-order building blocks: geranyl diphosphate (GPP), farsenyl diphosphate (FPP), and geranylgeranyl diphosphate (GGPP), which are the precursors of monoterpenoids (C10), sesquiterpenoids (C15), and diterpenoids (C20), respectively. Condensation of these building blocks gives rise to the precursors of sterols (C30) and carotenoids (C40). The MEP/DOXP pathway is absent in higher animals and fungi, but in green plants the MEP/DOXP and mevalonate pathways co-exist in separate cellular compartments. The MEP/DOXP pathway, operating in the plastids, is responsible for the formation of essential oil monoterpenes and linalyl acetate, some sesquiterpenes, diterpenes, and carotenoids and phytol. The mevalonate pathway, operating in the cytosol, gives rise to triterpenes, sterols, and most sesquiterpenes.

C5 isoprenoid biosynthesis, non-mevalonate pathway (module M00096, partly present):
1. D-Glyceraldehyde 3-phosphate + Pyruvate <=> 1-Deoxy-D-xylulose 5-phosphate. Pyruvate + D-Glyceraldehyde 3-phosphate <=> 1-Deoxy-D-xylulose 5-phosphate + CO2 (R05636, EC 2.2.1.7). Catalysed by 1-deoxy-D-xylulose-5-phosphate synthase: dxs (A2379).
2. 1-Deoxy-D-xylulose 5-phosphate => 2-C-Methyl-D-erythritol 4-phosphate. 2-C-Methyl-D-erythritol 4-phosphate + NADP+ <=> 1-Deoxy-D-xylulose 5-phosphate + NADPH + H+ (R05688, EC 1.1.1.267). Catalysed by 1-deoxy-D-xylulose-5-phosphate reductoisomerase: dxr (A2338).
3. 2-C-Methyl-D-erythritol 4-phosphate => 4-(Cytidine 5'-diphospho)-2-C-methyl-D-erythritol. 2-C-Methyl-D-erythritol 4-phosphate + CTP <=> 4-(Cytidine 5'-diphospho)-2-C-methyl-D-erythritol + Diphosphate (R05633, EC 2.7.7.60). Catalysed by 2-C-methyl-D-erythritol 4-phosphate cytidylyltransferase: ispD (A0086).
4. 4-(Cytidine 5'-diphospho)-2-C-methyl-D-erythritol => 2-Phospho-4-(cytidine 5'-diphospho)-2-C-methyl-D-erythritol. 4-(Cytidine 5'-diphospho)-2-C-methyl-D-erythritol + ATP <=> 2-Phospho-4-(cytidine 5'-diphospho)-2-C-methyl-D-erythritol + ADP (R05634, EC 2.7.1.148). Catalysed by 4-diphosphocytidyl-2-C-methyl-D-erythritol kinase: ispE (A1414).
5. 2-Phospho-4-(cytidine 5'-diphospho)-2-C-methyl-D-erythritol => 2-C-Methyl-D-erythritol 2,4-cyclodiphosphate. 2-Phospho-4-(cytidine 5'-diphospho)-2-C-methyl-D-erythritol <=> 2-C-Methyl-D-erythritol 2,4-cyclodiphosphate + CMP (R05637, EC 4.6.1.12). Catalysed by 2-C-methyl-D-erythritol 2,4-cyclodiphosphate synthase: ispF (A0087).
6. 2-C-Methyl-D-erythritol 2,4-cyclodiphosphate => 1-Hydroxy-2-methyl-2-butenyl 4-diphosphate. 2-C-Methyl-D-erythritol 2,4-cyclodiphosphate + 2 Reduced ferredoxin <=> 1-Hydroxy-2-methyl-2-butenyl 4-diphosphate + H2O + 2 Oxidized ferredoxin (R08689, EC 1.17.7.1). Catalysed by (E)-4-hydroxy-3-methylbut-2-enyl-diphosphate synthase: ispG (A2480). Alternatively: 1-Hydroxy-2-methyl-2-butenyl 4-diphosphate + H2O + Oxidized flavodoxin <=> 2-C-Methyl-D-erythritol 2,4-cyclodiphosphate + Reduced flavodoxin (R10859, EC 1.17.7.3). Catalysed by (E)-4-hydroxy-3-methylbut-2-enyl-diphosphate synthase: ispG.
7. 1-Hydroxy-2-methyl-2-butenyl 4-diphosphate => Isopentenyl diphosphate. 1-Hydroxy-2-methyl-2-butenyl 4-diphosphate + 2 Reduced ferredoxin + 2 H+ <=> Isopentenyl diphosphate + 2 Oxidized ferredoxin + H2O (R05884, EC 1.17.7.4). Catalysed by 4-hydroxy-3-methylbut-2-en-1-yl diphosphate reductase: ispH (A2557).
8. Isopentenyl diphosphate <=> Dimethylallyl diphosphate. Reaction R01123. No gene is listed for this step.

C10-C20 isoprenoid biosynthesis, bacteria (module M00364, partly present):
1. Dimethylallyl diphosphate + Isopentenyl diphosphate => Geranyl diphosphate. Dimethylallyl diphosphate + Isopentenyl diphosphate <=> Diphosphate + Geranyl diphosphate (R01658, EC 2.5.1.1). Catalysed by farnesyl diphosphate synthase: ispA (A2378).
2. Geranyl diphosphate + Isopentenyl diphosphate => trans,trans-Farnesyl diphosphate. Geranyl diphosphate + Isopentenyl diphosphate <=> Diphosphate + trans,trans-Farnesyl diphosphate (R02003, EC 2.5.1.10). Catalysed by farnesyl diphosphate synthase: ispA.
3. trans,trans-Farnesyl diphosphate + Isopentenyl diphosphate => Geranylgeranyl diphosphate. Reaction R02061. No gene is listed for this step.

Further reactions:
- Acetyl-CoA <=> Acetoacetyl-CoA. 2 Acetyl-CoA <=> CoA + Acetoacetyl-CoA (R00238, EC 2.3.1.9). Catalysed by acetyl-CoA C-acetyltransferase: thlA (B0101).
- (S)-3-Hydroxy-3-methylglutaryl-CoA => (R)-Mevalonate. (R)-Mevalonate + CoA + 2 NADP+ <=> (S)-3-Hydroxy-3-methylglutaryl-CoA + 2 NADPH + 2 H+ (R02082, EC 1.1.1.34). Catalysed by hydroxymethylglutaryl-CoA reductase (NADPH): hmgA (B0124).
- trans-Anhydromevalonate 5-phosphate => Isopentenyl phosphate. trans-Anhydromevalonate 5-phosphate <=> Isopentenyl phosphate + CO2 (R12895, EC 4.1.1.126). Catalysed by flavin prenyltransferase: A2661.
- 1-Hydroxy-2-methyl-2-butenyl 4-diphosphate => Dimethylallyl diphosphate. Dimethylallyl diphosphate + 2 Oxidized ferredoxin + H2O <=> 1-Hydroxy-2-methyl-2-butenyl 4-diphosphate + 2 Reduced ferredoxin + 2 H+ (R08210, EC 1.17.7.4). Catalysed by 4-hydroxy-3-methylbut-2-en-1-yl diphosphate reductase: ispH.
- trans,trans-Farnesyl diphosphate => di-trans,poly-cis-Undecaprenyl diphosphate. trans,trans-Farnesyl diphosphate + 8 Isopentenyl diphosphate <=> di-trans,poly-cis-Undecaprenyl diphosphate + 8 Diphosphate (R06447, EC 2.5.1.31). Catalysed by undecaprenyl diphosphate synthase: ispU (A2340).
- trans,trans-Farnesyl diphosphate => all-trans-Octaprenyl diphosphate. trans,trans-Farnesyl diphosphate + 5 Isopentenyl diphosphate <=> all-trans-Octaprenyl diphosphate + 5 Diphosphate (R09248, EC 2.5.1.90). Catalysed by octaprenyl-diphosphate synthase: ispB (A0123).

Compounds on the reference map, across all species:
Pyruvate; Acetyl-CoA; D-Glyceraldehyde 3-phosphate; Isopentenyl diphosphate; Dimethylallyl diphosphate; Acetoacetyl-CoA; Geranyl diphosphate; Geranylgeranyl diphosphate; (S)-3-Hydroxy-3-methylglutaryl-CoA; (R)-Mevalonate; trans,trans-Farnesyl diphosphate; (R)-5-Phosphomevalonate; (2E,6E)-Farnesol; (R)-5-Diphosphomevalonate; all-trans-Hexaprenyl diphosphate; cis-1,4-Polyisoprene; 2-trans,6-trans-Farnesal; all-trans-Nonaprenyl diphosphate; all-trans-Octaprenyl diphosphate; all-trans-Heptaprenyl diphosphate; Protein C-terminal S-farnesyl-L-cysteine; di-trans,poly-cis-Undecaprenyl diphosphate; Protein C-terminal S-farnesyl-L-cysteine methyl ester; Phytyl diphosphate; ditrans,polycis-Polyprenyl diphosphate; Polyprenol; 2-C-Methyl-D-erythritol 4-phosphate; 4-(Cytidine 5'-diphospho)-2-C-methyl-D-erythritol; 2-Phospho-4-(cytidine 5'-diphospho)-2-C-methyl-D-erythritol; 1-Deoxy-D-xylulose 5-phosphate; 2-C-Methyl-D-erythritol 2,4-cyclodiphosphate; 1-Hydroxy-2-methyl-2-butenyl 4-diphosphate; Isoprene; 2-cis,6-trans-Farnesyl diphosphate; all-trans-Decaprenyl diphosphate; trans,octacis-Decaprenyl diphosphate; Farnesylcysteine; 2-cis,6-cis-Farnesyl diphosphate; tritrans,heptacis-Undecaprenyl diphosphate; trans,polycis-Polyprenyl diphosphate; S-Farnesyl protein; trans,trans-Farnesyl phosphate; Isopentenyl phosphate; (R)-Mevalonate 3-phosphate; (R)-Mevalonate 3,5-bisphosphate; trans-Anhydromevalonate 5-phosphate

Related pathways:
- Glycolysis / Gluconeogenesis; Ubiquinone and other terpenoid-quinone biosynthesis; Cysteine and methionine metabolism
